Isopentenyl diphosphate biosynthesis via DXP pathway in Ruegeria intermedia

Class: Isoprenoid biosynthesis. Proteins placed by automatic annotation (unreviewed entries).

Sub-pathway: isopentenyl diphosphate from 1-deoxy-D-xylulose 5-phosphate
Step 1 of 6: 1-deoxy-D-xylulose-5-phosphate reductoisomerase (EC 1.1.1.267). Genes: dxr (SAMN05444279_10636, A0A1M4VFA5)
  2-C-methyl-D-erythritol 4-phosphate + NADP(+) = 1-deoxy-D-xylulose 5-phosphate + NADPH + H(+) [RHEA:13717]
Step 3 of 6: 4-(cytidine 5'-diphospho)-2-C-methyl-D-erythritol kinase (EC 2.7.1.148). Genes: ispE (SAMN05444279_12561, A0A1M5AFL7)
  4-CDP-2-C-methyl-D-erythritol + ATP = 4-CDP-2-C-methyl-D-erythritol 2-phosphate + ADP + H(+) [RHEA:18437]
Step 4 of 6: 2-C-methyl-D-erythritol 2,4-cyclodiphosphate synthase (EC 4.6.1.12); 2-C-methyl-D-erythritol 4-phosphate cytidylyltransferase (EC 2.7.7.60). Genes: ispDF (SAMN05444279_102176, A0A1M4THG6)
  4-CDP-2-C-methyl-D-erythritol 2-phosphate = 2-C-methyl-D-erythritol 2,4-cyclic diphosphate + CMP [RHEA:23864]
  2-C-methyl-D-erythritol 4-phosphate + CTP + H(+) = 4-CDP-2-C-methyl-D-erythritol + diphosphate [RHEA:13429]
Step 5 of 6: (E)-4-hydroxy-3-methylbut-2-enyl-diphosphate synthase (flavodoxin) (EC 1.17.7.3). Genes: ispG (SAMN05444279_104121, A0A1M4UK86)
  (2E)-4-hydroxy-3-methylbut-2-enyl diphosphate + oxidized [flavodoxin] + H2O + 2 H(+) = 2-C-methyl-D-erythritol 2,4-cyclic diphosphate + reduced [flavodoxin] [RHEA:43604]
Step 6 of 6: 4-hydroxy-3-methylbut-2-enyl diphosphate reductase (EC 1.17.7.4). Genes: ispH (SAMN05444279_116107, A0A1M4YTG4)
  dimethylallyl diphosphate + 2 oxidized [2Fe-2S]-[ferredoxin] + H2O = (2E)-4-hydroxy-3-methylbut-2-enyl diphosphate + 2 reduced [2Fe-2S]-[ferredoxin] + 2 H(+) [RHEA:24825]
  isopentenyl diphosphate + 2 oxidized [2Fe-2S]-[ferredoxin] + H2O = (2E)-4-hydroxy-3-methylbut-2-enyl diphosphate + 2 reduced [2Fe-2S]-[ferredoxin] + 2 H(+) [RHEA:24488]
